Organism: Boechera stricta
Source: PlantRegMap
Method: promoter scan with the factor's binding motif, no further support

Genes with the motif in their promoter (201):
Bostr.0556s0157 Bostr.0556s0197 Bostr.0556s0397 Bostr.0556s0412 Bostr.0556s0707 Bostr.0556s0718 Bostr.0556s0775 Bostr.0568s0029 Bostr.0568s0209 Bostr.0568s0254 Bostr.0568s0359 Bostr.0597s0026 Bostr.0597s0036 Bostr.0597s0168 Bostr.10040s0224 Bostr.10040s0255 Bostr.10180s0008 Bostr.10199s0024 Bostr.10273s0091 Bostr.10689s0076 Bostr.10689s0077 Bostr.12659s0237 Bostr.12845s0001 Bostr.13083s0053 Bostr.13083s0054
Bostr.13129s0197 Bostr.13129s0378 Bostr.13158s0156 Bostr.13175s0005 Bostr.13175s0052 Bostr.13175s0075 Bostr.13208s0003 Bostr.13404s0008 Bostr.13404s0063 Bostr.13404s0073 Bostr.13671s0028 Bostr.13671s0072 Bostr.13671s0073 Bostr.13671s0130 Bostr.13671s0416 Bostr.13671s0474 Bostr.13671s0475 Bostr.13722s0002 Bostr.1460s0006 Bostr.15654s0004 Bostr.15654s0075 Bostr.15697s0018 Bostr.15697s0022 Bostr.15697s0069 Bostr.15697s0234
Bostr.15697s0421 Bostr.15774s0154 Bostr.15774s0187 Bostr.15774s0197 Bostr.15774s0305 Bostr.15774s0337 Bostr.18351s0099 Bostr.18351s0259 Bostr.18351s0260 Bostr.18351s0387 Bostr.18473s0155 Bostr.18473s0362 Bostr.18473s0391 Bostr.19424s0083 Bostr.19424s0118 Bostr.19424s0261 Bostr.19424s0398 Bostr.19424s0426 Bostr.19424s0954 Bostr.19427s0008 Bostr.19427s0009 Bostr.19427s0042 Bostr.20055s0099 Bostr.20129s0069 Bostr.20129s0070
Bostr.20129s0094 Bostr.20129s0095 Bostr.20129s0127 Bostr.20129s0174 Bostr.20129s0212 Bostr.20129s0404 Bostr.20129s0517 Bostr.2021s0056 Bostr.20505s0047 Bostr.20505s0159 Bostr.20903s0068 Bostr.20903s0142 Bostr.20910s0008 Bostr.2128s0015 Bostr.22252s0066 Bostr.22252s0326 Bostr.22252s0333 Bostr.23794s0040 Bostr.23794s0345 Bostr.24340s0003 Bostr.24513s0181 Bostr.25219s0335 Bostr.25219s0542 Bostr.25463s0037 Bostr.25463s0383
Bostr.25542s0132 Bostr.25542s0166 Bostr.2570s0038 Bostr.2570s0065 Bostr.2570s0124 Bostr.25993s0061 Bostr.25993s0086 Bostr.25993s0196 Bostr.2618s0052 Bostr.2618s0053 Bostr.26326s0059 Bostr.26326s0071 Bostr.26326s0113 Bostr.26527s0029 Bostr.26527s0081 Bostr.26675s0299 Bostr.26675s0356 Bostr.26675s0444 Bostr.26833s0075 Bostr.26833s0394 Bostr.26833s0642 Bostr.26833s0873 Bostr.26959s0078 Bostr.26959s0108 Bostr.26959s0204
Bostr.26959s0269 Bostr.26959s0279 Bostr.26959s0327 Bostr.26959s0388 Bostr.26959s0416 Bostr.27895s0040 Bostr.27991s0090 Bostr.27991s0111 Bostr.28243s0002 Bostr.28625s0088 Bostr.28625s0113 Bostr.28625s0161 Bostr.28625s0180 Bostr.28625s0205 Bostr.28625s0226 Bostr.28625s0308 Bostr.2902s0069 Bostr.2902s0070 Bostr.2902s0104 Bostr.2902s0181 Bostr.2902s0358 Bostr.29044s0064 Bostr.29044s0108 Bostr.29223s0144 Bostr.29223s0152
Bostr.29246s0004 Bostr.29268s0008 Bostr.29827s0133 Bostr.2983s0103 Bostr.2983s0188 Bostr.30275s0171 Bostr.30275s0382 Bostr.3148s0063 Bostr.3148s0219 Bostr.3359s0062 Bostr.3359s0063 Bostr.3359s0094 Bostr.3640s0005 Bostr.3640s0006 Bostr.3640s0123 Bostr.3640s0172 Bostr.4824s0025 Bostr.4825s0022 Bostr.5022s0147 Bostr.5022s0150 Bostr.5325s0013 Bostr.5325s0068 Bostr.5325s0099 Bostr.5325s0102 Bostr.5342s0007
Bostr.6251s0170 Bostr.6758s0026 Bostr.6758s0053 Bostr.6864s0086 Bostr.6903s0001 Bostr.7128s0003 Bostr.7128s0300 Bostr.7128s0438 Bostr.7128s0494 Bostr.7128s0514 Bostr.7128s0654 Bostr.7199s0004 Bostr.7200s0013 Bostr.7200s0060 Bostr.7305s0042 Bostr.7867s0010 Bostr.7867s0210 Bostr.7867s0429 Bostr.7867s0700 Bostr.7867s0735 Bostr.7867s1155 Bostr.7867s1390 Bostr.7903s0027 Bostr.9638s0095 Bostr.9638s0102
Bostr.9638s0121

Regulon: Bostr.30275s0201 targets
